Pathway: Other glycan degradation - Clostridium baratii
KEGG pathway cbv00511
Organism: Clostridium baratii (Prokaryotes > Bacteria > Clostridia > Clostridium)
Derived from the reference map by orthology, which does not show that the pathway is active here.
Class: Metabolism > Glycan biosynthesis and metabolism

[Genes]
U729_1753: glycosyl hydrolase 59 family protein [K01201; EC 3.2.1.45]
U729_413: LPXTG cell wall anchor domain protein [K01190; EC 3.2.1.23]
U729_558: N4-(beta-N-acetylglucosaminyl)-L-asparaginase [K01444; EC 3.5.1.26]
U729_711: hypothetical protein [K01191; EC 3.2.1.24]
